# Teichoic acid biosynthesis - Vibrio tapetis subsp. tapetis
KEGG pathway vta00552
Organism: Vibrio tapetis subsp. tapetis (Prokaryotes > Bacteria > other Gammaproteobacteria > Vibrio)
Projected from a reference pathway through KEGG orthologs, so not all of it need apply to this organism.
Class: Metabolism > Glycan biosynthesis and metabolism

[Reactions]
* di-trans,poly-cis-Undecaprenyl diphosphate => di-trans,poly-cis-Undecaprenyl phosphate. di-trans,poly-cis-Undecaprenyl diphosphate + H2O <=> di-trans,poly-cis-Undecaprenyl phosphate + Orthophosphate (R05627, EC 3.6.1.27). Catalysed by undecaprenyl-diphosphatase: uppP (A0193).
* UDP-N-acetyl-D-glucosamine + di-trans,poly-cis-Undecaprenyl phosphate => N-Acetyl-alpha-D-glucosaminyl-diphospho-ditrans,octacis-undecaprenol. UDP-N-acetyl-D-glucosamine + di-trans,poly-cis-Undecaprenyl phosphate <=> N-Acetyl-alpha-D-glucosaminyl-diphospho-ditrans,octacis-undecaprenol + UMP (R12859, EC 2.7.8.33). Catalysed by UDP-GlcNAc:undecaprenyl-phosphate/decaprenyl-phosphate GlcNAc-1-phosphate transferase: rfe (A3016), rfe (A3017).
* UDP-N-acetyl-alpha-D-glucosamine => UDP-2-acetamido-4-dehydro-2,6-dideoxyglucose. UDP-N-acetyl-alpha-D-glucosamine <=> UDP-2-acetamido-4-dehydro-2,6-dideoxyglucose + H2O (R10266, EC 4.2.1.135). Catalysed by UDP-N-acetylglucosamine 4,6-dehydratase: capD (A2987).
